Chlorophyll biosynthesis in Chroococcidiopsis thermalis PCC 7203

Class: Porphyrin-containing compound metabolism. Proteins placed by automatic annotation (unreviewed entries).

Member: magnesium chelatase (EC 6.6.1.1). Genes: Chro_0984 (K9TVU2)
  protoporphyrin IX + Mg(2+) + ATP + H2O = Mg-protoporphyrin IX + ADP + phosphate + 3 H(+) [RHEA:13961]
Other members. Genes: Chro_4371 (K9U5U7)
